Organism: Eucalyptus grandis
Source: MapMan bin assignment (PLAZA 5.0)

Genes assigned to this bin (1):
- LOC104420642 (methyl-CpG-binding domain-containing protein 9)

MapMan bin: Chromatin organisation > nucleosome remodeling > SWR1 chromatin remodeling complex > methylation reader component MBD9
Identifier: 12.4.4.6
Parent bin: Chromatin organisation > nucleosome remodeling > SWR1 chromatin remodeling complex
